One subsystem of EMBL GEMs Corynebacterium flavescens OJ8, a genome-scale metabolic model of Corynebacterium flavescens OJ8: 61 reactions and 33 genes.
The model file names no subsystems; reactions are grouped by the subsystem or pathway that their identifiers have in BiGG, VMH, KEGG or MetaCyc, so a group may be only a fragment of its pathway.

reaction | equation | compartment | EC | gene rule | PMID
D-alanine-D-alanine ligase (reversible) | 2 D-Alanine + ATP <=> ADP + D-Alanyl-D-alanine + H+ + Phosphate | cytosol | 6.3.2.4 | CFLV_RS05620 [WP_075729712_1] | -
UDP-N-acetylmuramoyl-L-alanyl-D-glutamyl-meso-2,6-diaminopimeloyl-D-alanyl-D-alanine synthetase | D-Alanyl-D-alanine + ATP + UDP-N-acetylmuramoyl-L-alanyl-D-gamma-glutamyl-meso-2,6-diaminopimelate => ADP + H+ + Phosphate + UDP-N-acetylmuramoyl-L-alanyl-D-glutamyl-meso-2,6-diaminopimeloyl-D-alanyl-D-alanine | cytosol | 6.3.2.10 | CFLV_RS08250 [WP_075730124_1] | -
Phospho-N-acetylmuramoyl-pentapeptide-transferase (meso-2,6-diaminopimelate) | Undecaprenyl phosphate + UDP-N-acetylmuramoyl-L-alanyl-D-glutamyl-meso-2,6-diaminopimeloyl-D-alanyl-D-alanine => Undecaprenyl-diphospho-N-acetylmuramoyl-L-alanyl-D-glutamyl-meso-2,6-diaminopimeloyl-D-alanyl-D-alanine + UMP | cytosol | 2.7.8.13 | mraY [WP_075730123_1] | -
UDP-N-acetylglucosamine-N-acetylmuramyl-(pentapeptide)pyrophosphoryl-undecaprenol N-acetylglucosamine transferase | UDP-N-acetyl-D-glucosamine + Undecaprenyl-diphospho-N-acetylmuramoyl-L-alanyl-D-glutamyl-meso-2,6-diaminopimeloyl-D-alanyl-D-alanine => H+ + Undecaprenyl-diphospho-N-acetylmuramoyl-(N-acetylglucosamine)-L-ala-D-glu-meso-2,6-diaminopimeloyl-D-ala-D-ala + UDP | cytosol | 2.4.1.227 | murG [WP_075730120_1] | -
Fatty-acid-CoA ligase (decanoate transport via vectoral Co-A coupling) | ATP [cytosol] + CoA [cytosol] + Decanoate (n-C10:0) [periplasm] + H+ [periplasm] => AMP [cytosol] + Decanoyl-CoA (n-C10:0CoA) [cytosol] + H+ [cytosol] + Diphosphate [cytosol] | several | - | CFLV_RS01560 [WP_075729010_1] or CFLV_RS01700 [WP_075729036_1] or CFLV_RS05070 [WP_075729612_1] | -
Fatty-acid-CoA thioesterase (decanoate) | Decanoyl-CoA (n-C10:0CoA) + H2O => CoA + Decanoate (n-C10:0) + H+ | cytosol | 3.1.2.2 | CFLV_RS06965 [WP_075729914_1] | -
Acyl-[acyl-carrier-protein] synthetase  (n-C10:0) | Acyl carrier protein + ATP + Decanoate (n-C10:0) => AMP + Decanoyl-ACP (n-C10:0ACP) + Diphosphate | cytosol | 6.2.1.20 | CFLV_RS08940 [WP_075730237_1] | -
3-oxoacyl-[acyl-carrier-protein] synthase (n-C12:0) | Decanoyl-ACP (n-C10:0ACP) + H+ + Malonyl-[acyl-carrier protein] => 3-Oxododecanoyl-[acyl-carrier protein] + Acyl carrier protein + CO2 | cytosol | 2.3.1.86 | - | -
3-oxoacyl-[acyl-carrier-protein] reductase (n-C12:0) | 3-Oxododecanoyl-[acyl-carrier protein] + H+ + NADPH <=> (R)-3-Hydroxydodecanoyl-[acyl-carrier protein] + NADP+ | cytosol | 2.3.1.86 | budC [WP_075729701_1] or cmrA [WP_075730385_1] or CFLV_RS10665 [WP_075730511_1] or WP_075730799.1 | -
Acyl-[acyl-carrier-protein] synthetase (n-C14:0) | Acyl carrier protein + ATP + Tetradecanoate (n-C14:0) => AMP + Myristoyl-ACP (n-C14:0ACP) + Diphosphate | cytosol | 6.2.1.20 | CFLV_RS08940 [WP_075730237_1] | -
Acyl-[acyl-carrier-protein] synthetase  (n-C14:1) | Acyl carrier protein + ATP + Tetradecenoate (n-C14:1) => AMP + Diphosphate + Cis-tetradec-7-enoyl-[acyl-carrier protein] (n-C14:1) | cytosol | 6.2.1.20 | CFLV_RS08940 [WP_075730237_1] | -
Acyl-[acyl-carrier-protein] synthetase  (n-C16:0) | Acyl carrier protein + ATP + Hexadecanoate (n-C16:0) => AMP + Palmitoyl-ACP (n-C16:0ACP) + Diphosphate | cytosol | 6.2.1.20 | CFLV_RS08940 [WP_075730237_1] | -
Acyl-[acyl-carrier-protein] synthetase  (n-C16:1) | Acyl carrier protein + ATP + Hexadecenoate (n-C16:1) => AMP + Cis-hexadec-9-enoyl-[acyl-carrier protein] (n-C16:1) + Diphosphate | cytosol | - | CFLV_RS08940 [WP_075730237_1] | -
Acyl-[acyl-carrier-protein] synthetase  (n-C18:1) | Acyl carrier protein + ATP + Octadecenoate (n-C18:1) => AMP + Cis-octadec-11-enoyl-[acyl-carrier protein] (n-C18:1) + Diphosphate | cytosol | - | CFLV_RS08940 [WP_075730237_1] | -
Acyl-[acyl-carrier-protein] synthetase  (n-C18:0) | Acyl carrier protein + ATP + Octadecanoate (n-C18:0) => AMP + Octadecanoyl-ACP (n-C18:0ACP) + Diphosphate | cytosol | 6.2.1.20 | CFLV_RS08940 [WP_075730237_1] | -
Acyl-[acyl-carrier-protein] synthetase  (n-C12:0) | Acyl carrier protein + ATP + Dodecanoate (n-C12:0) => AMP + Dodecanoyl-ACP (n-C12:0ACP) + Diphosphate | cytosol | 6.2.1. | CFLV_RS08940 [WP_075730237_1] | -
3-oxoacyl-[acyl-carrier-protein] synthase (n-C14:0) | Dodecanoyl-ACP (n-C12:0ACP) + H+ + Malonyl-[acyl-carrier protein] => 3-Oxotetradecanoyl-[acyl-carrier protein] + Acyl carrier protein + CO2 | cytosol | 2.3.1.86 | - | -
3-oxoacyl-[acyl-carrier-protein] reductase (n-C14:0) | 3-Oxotetradecanoyl-[acyl-carrier protein] + H+ + NADPH <=> (R)-3-Hydroxytetradecanoyl-[acyl-carrier protein] + NADP+ | cytosol | 2.3.1.86 | budC [WP_075729701_1] or cmrA [WP_075730385_1] or CFLV_RS10665 [WP_075730511_1] or WP_075730799.1 | -
Acyl-[acyl-carrier-protein] synthetase  (n-C8:0) | Acyl carrier protein + ATP + Octanoate (n-C8:0) => AMP + Octanoyl-ACP (n-C8:0ACP) + Diphosphate | cytosol | 6.2.1. | CFLV_RS08940 [WP_075730237_1] | -
3-oxoacyl-[acyl-carrier-protein] synthase (n-C10:0) | H+ + Malonyl-[acyl-carrier protein] + Octanoyl-ACP (n-C8:0ACP) => 3-Oxodecanoyl-[acyl-carrier protein] + Acyl carrier protein + CO2 | cytosol | 2.3.1.86 | - | -
3-oxoacyl-[acyl-carrier-protein] reductase (n-C10:0) | 3-Oxodecanoyl-[acyl-carrier protein] + H+ + NADPH <=> (R)-3-Hydroxydecanoyl-[acyl-carrier protein] + NADP+ | cytosol | 2.3.1.86 | budC [WP_075729701_1] or cmrA [WP_075730385_1] or CFLV_RS10665 [WP_075730511_1] or WP_075730799.1 | -
Fatty-acid-CoA ligase (dodecanoate transport via vectoral Co-A coupling) | ATP [cytosol] + CoA [cytosol] + Dodecanoate (n-C12:0) [periplasm] + H+ [periplasm] => AMP [cytosol] + Dodecanoyl-CoA (n-C12:0CoA) [cytosol] + H+ [cytosol] + Diphosphate [cytosol] | several | - | CFLV_RS01560 [WP_075729010_1] or CFLV_RS01700 [WP_075729036_1] or CFLV_RS05070 [WP_075729612_1] | -
Fatty-acid-CoA thioesterase (dodecanoate) | Dodecanoyl-CoA (n-C12:0CoA) + H2O => CoA + Dodecanoate (n-C12:0) + H+ | cytosol | 3.1.2.2 | CFLV_RS06965 [WP_075729914_1] | -
Fatty-acid-CoA ligase (tetradecanoate transport via vectoral Co-A coupling) | ATP [cytosol] + CoA [cytosol] + H+ [periplasm] + Tetradecanoate (n-C14:0) [periplasm] => AMP [cytosol] + H+ [cytosol] + Diphosphate [cytosol] + Tetradecanoyl-CoA (n-C14:0CoA) [cytosol] | several | - | CFLV_RS01560 [WP_075729010_1] or CFLV_RS01700 [WP_075729036_1] or CFLV_RS05070 [WP_075729612_1] | -
Fatty-acid-CoA thioesterase (tetradecanoate) | H2O + Tetradecanoyl-CoA (n-C14:0CoA) => CoA + H+ + Tetradecanoate (n-C14:0) | cytosol | 3.1.2.2 | CFLV_RS06965 [WP_075729914_1] or CFLV_RS10650 [WP_075731306_1] | -
Fatty-acid-CoA ligase (tetradecenoate transport via vectoral Co-A coupling) | ATP [cytosol] + CoA [cytosol] + H+ [periplasm] + Tetradecenoate (n-C14:1) [periplasm] => AMP [cytosol] + H+ [cytosol] + Diphosphate [cytosol] + Tetradecenoyl-CoA (n-C14:1CoA) [cytosol] | several | - | CFLV_RS01560 [WP_075729010_1] or CFLV_RS01700 [WP_075729036_1] or CFLV_RS05070 [WP_075729612_1] | -
Fatty-acid-CoA thioesterase (tetradecenoate) | H2O + Tetradecenoyl-CoA (n-C14:1CoA) => CoA + H+ + Tetradecenoate (n-C14:1) | cytosol | - | CFLV_RS06965 [WP_075729914_1] | -
Fatty-acid-CoA ligase (hexadecanoate transport via vectoral Co-A coupling) | ATP [cytosol] + CoA [cytosol] + H+ [periplasm] + Hexadecanoate (n-C16:0) [periplasm] => AMP [cytosol] + H+ [cytosol] + Palmitoyl-CoA (n-C16:0CoA) [cytosol] + Diphosphate [cytosol] | several | - | CFLV_RS01560 [WP_075729010_1] or CFLV_RS01700 [WP_075729036_1] or CFLV_RS05070 [WP_075729612_1] | -
Fatty-acid-CoA thioesterase (hexadecanoate) | H2O + Palmitoyl-CoA (n-C16:0CoA) => CoA + H+ + Hexadecanoate (n-C16:0) | cytosol | 3.1.2.22 | CFLV_RS06965 [WP_075729914_1] or CFLV_RS10650 [WP_075731306_1] | -
Fatty-acid-CoA ligase (hexadecenoate transport via vectoral Co-A coupling) | ATP [cytosol] + CoA [cytosol] + H+ [periplasm] + Hexadecenoate (n-C16:1) [periplasm] => AMP [cytosol] + H+ [cytosol] + Hexadecenoyl-CoA (n-C16:1CoA) [cytosol] + Diphosphate [cytosol] | several | - | CFLV_RS01560 [WP_075729010_1] or CFLV_RS01700 [WP_075729036_1] or CFLV_RS05070 [WP_075729612_1] | -
Fatty-acid-CoA thioesterase (hexadecenoate) | H2O + Hexadecenoyl-CoA (n-C16:1CoA) => CoA + H+ + Hexadecenoate (n-C16:1) | cytosol | - | CFLV_RS06965 [WP_075729914_1] or CFLV_RS10650 [WP_075731306_1] | -
Fatty-acid-CoA ligase (octadecanoate transport via vectoral Co-A coupling) | ATP [cytosol] + CoA [cytosol] + H+ [periplasm] + Octadecanoate (n-C18:0) [periplasm] => AMP [cytosol] + H+ [cytosol] + Diphosphate [cytosol] + Stearoyl-CoA (n-C18:0CoA) [cytosol] | several | - | CFLV_RS01560 [WP_075729010_1] or CFLV_RS01700 [WP_075729036_1] or CFLV_RS05070 [WP_075729612_1] | -
Fatty-acid-CoA thioesterase (octadecanoate) | H2O + Stearoyl-CoA (n-C18:0CoA) => CoA + H+ + Octadecanoate (n-C18:0) | cytosol | 3.1.2.2 | CFLV_RS06965 [WP_075729914_1] | -
Fatty-acid-CoA ligase (octadecenoate transport via vectoral Co-A coupling) | ATP [cytosol] + CoA [cytosol] + H+ [periplasm] + Octadecenoate (n-C18:1) [periplasm] => AMP [cytosol] + H+ [cytosol] + Octadecenoyl-CoA (n-C18:1CoA) [cytosol] + Diphosphate [cytosol] | several | - | CFLV_RS01560 [WP_075729010_1] or CFLV_RS01700 [WP_075729036_1] or CFLV_RS05070 [WP_075729612_1] | -
Fatty-acid-CoA thioesterase (octadecenoate) | H2O + Octadecenoyl-CoA (n-C18:1CoA) => CoA + H+ + Octadecenoate (n-C18:1) | cytosol | - | CFLV_RS06965 [WP_075729914_1] | -
Fatty-acid-CoA ligase (hexanoate transport via vectoral Co-A coupling) | ATP [cytosol] + CoA [cytosol] + H+ [periplasm] + Hexanoate (n-C6:0) [periplasm] => AMP [cytosol] + H+ [cytosol] + Hexanoyl-CoA (n-C6:0CoA) [cytosol] + Diphosphate [cytosol] | several | - | CFLV_RS01560 [WP_075729010_1] or CFLV_RS01700 [WP_075729036_1] or CFLV_RS05070 [WP_075729612_1] | -
Fatty-acid-CoA thioesterase (hexanoate) | H2O + Hexanoyl-CoA (n-C6:0CoA) => CoA + H+ + Hexanoate (n-C6:0) | cytosol | - | CFLV_RS06965 [WP_075729914_1] | -
Fatty-acid-CoA ligase (octanoate transport via vectoral Co-A coupling) | ATP [cytosol] + CoA [cytosol] + H+ [periplasm] + Octanoate (n-C8:0) [periplasm] => AMP [cytosol] + H+ [cytosol] + Octanoyl-CoA (n-C8:0CoA) [cytosol] + Diphosphate [cytosol] | several | - | CFLV_RS01560 [WP_075729010_1] or CFLV_RS01700 [WP_075729036_1] or CFLV_RS05070 [WP_075729612_1] | -
Fatty-acid-CoA thioesterase (octanoate) | H2O + Octanoyl-CoA (n-C8:0CoA) => CoA + H+ + Octanoate (n-C8:0) | cytosol | - | CFLV_RS06965 [WP_075729914_1] | -
Glucosamine-1-phosphate N-acetyltransferase | Acetyl-CoA + D-Glucosamine 1-phosphate => N-Acetyl-D-glucosamine 1-phosphate + CoA + H+ | cytosol | 2.3.1.157 | WP_084559137.1 | -
UDP-N-acetylglucosamine diphosphorylase | N-Acetyl-D-glucosamine 1-phosphate + H+ + UTP => Diphosphate + UDP-N-acetyl-D-glucosamine | cytosol | 2.7.7.23 | WP_084559137.1 | -
UDP-N-acetylglucosamine 1-carboxyvinyltransferase | Phosphoenolpyruvate + UDP-N-acetyl-D-glucosamine => Phosphate + UDP-N-acetyl-3-O-(1-carboxyvinyl)-D-glucosamine | cytosol | 2.5.1.7 | murA [WP_075730481_1] | -
UDP-N-acetylenolpyruvoylglucosamine reductase | H+ + NADPH + UDP-N-acetyl-3-O-(1-carboxyvinyl)-D-glucosamine => NADP+ + UDP-N-acetylmuramate | cytosol | 1.3.1.98 | CFLV_RS01675 [WP_075729031_1] | -
UDP-N-acetylmuramoyl-L-alanine synthetase | L-Alanine + ATP + UDP-N-acetylmuramate => ADP + H+ + Phosphate + UDP-N-acetylmuramoyl-L-alanine | cytosol | 6.3.2.8 | murC [WP_075730119_1] | -
UDP-N-acetylmuramoyl-L-alanyl-D-glutamate synthetase | ATP + D-Glutamate + UDP-N-acetylmuramoyl-L-alanine => ADP + H+ + Phosphate + UDP-N-acetylmuramoyl-L-alanyl-D-glutamate | cytosol | 6.3.2.9 | murD [WP_075730122_1] | -
UDP-N-acetylmuramoyl-L-alanyl-D-glutamyl-meso-2,6-diaminopimelate synthetase | Meso-2,6-Diaminoheptanedioate + ATP + UDP-N-acetylmuramoyl-L-alanyl-D-glutamate => ADP + H+ + Phosphate + UDP-N-acetylmuramoyl-L-alanyl-D-gamma-glutamyl-meso-2,6-diaminopimelate | cytosol | 6.3.2.13 | CFLV_RS01235 [WP_075728957_1] or CFLV_RS08255 [WP_075730125_1] | -
UTP-glucose-1-phosphate uridylyltransferase (irreversible) | D-Glucose 1-phosphate + H+ + UTP => Diphosphate + UDPglucose | cytosol | 2.7.7.9 | CFLV_RS04190 [WP_075729458_1] | -
UDPglucose 6-dehydrogenase | H2O + 2 NAD+ + UDPglucose => 3 H+ + 2 NADH + UDP-D-glucuronate | cytosol | 1.1.1.22 | WP_075731341.1 | -
Glutamine-fructose-6-phosphate transaminase | D-Fructose 6-phosphate + L-Glutamine => D-Glucosamine 6-phosphate + L-Glutamate | cytosol | 2.6.1.16 | glmS [WP_075729167_1] | -
Phosphoglucosamine mutase | D-Glucosamine 1-phosphate <=> D-Glucosamine 6-phosphate | cytosol | 5.4.2.10 | - | -
Glutamate racemase | D-Glutamate <=> L-Glutamate | cytosol | 5.1.1.3 | murI [WP_075730430_1] or CFLV_RS10280 [WP_075730457_1] | -
Myo-inositol 1-phosphatase | H2O + 1D-myo-Inositol 1-phosphate => Myo-Inositol + Phosphate | cytosol | 3.1.3.25 | CFLV_RS03705 [WP_075729380_1] or CFLV_RS07120 [WP_075729933_1] or CFLV_RS07985 [WP_075730079_1] | -
Murein polymerizing transglycosylase | 2 Undecaprenyl-diphospho-N-acetylmuramoyl-(N-acetylglucosamine)-L-ala-D-glu-meso-2,6-diaminopimeloyl-D-ala-D-ala => 2 H+ + Two linked disacharide pentapeptide murein units (uncrosslinked, middle of chain) + 2 Undecaprenyl diphosphate | extracellular space | - | CFLV_RS12165 [WP_075730757_1] | -
Murein crosslinking transpeptidase 1A:(A2pm->D-ala) (periplasm) | Two linked disacharide pentapeptide murein units (uncrosslinked, middle of chain) => D-Alanine + Two disacharide linked murein units, pentapeptide crosslinked tetrapeptide (A2pm->D-ala) (middle of chain) | extracellular space | - | CFLV_RS12165 [WP_075730757_1] | -
Murein crosslinking transpeptidase 1B:(A2pm->A2pm) (periplasm) | Two linked disacharide pentapeptide murein units (uncrosslinked, middle of chain) => D-Alanyl-D-alanine + Two disacharide linked murein units, pentapeptide corsslinked tripeptide (A2pm->A2pm) (middle of chain) | extracellular space | - | CFLV_RS12165 [WP_075730757_1] | -
Murein polymerizing transglycosylase 2 (three linked units) | Two linked disacharide pentapeptide murein units (uncrosslinked, middle of chain) + Undecaprenyl-diphospho-N-acetylmuramoyl-(N-acetylglucosamine)-L-ala-D-glu-meso-2,6-diaminopimeloyl-D-ala-D-ala => H+ + Three linked disacharide pentapeptide murein units (uncrosslinked, middle of chain) + Undecaprenyl diphosphate | extracellular space | - | CFLV_RS12165 [WP_075730757_1] | -
Murein crosslinking transpeptidase 1A:(A2pm->D-ala) (periplasm) | Three linked disacharide pentapeptide murein units (uncrosslinked, middle of chain) => 2 D-Alanine + Three disacharide linked murein units (pentapeptide crosslinked tetrapeptide (A2pm->D-ala) tetrapeptide corsslinked tetrapeptide (A2pm->D-ala)) (middle of chain) | extracellular space | - | CFLV_RS12165 [WP_075730757_1] | -
DTDP-4-dehydrorhamnose reductase | DTDP-4-dehydro-6-deoxy-L-mannose + H+ + NADPH => DTDP-L-rhamnose + NADP+ | cytosol | 1.1.1.133 | rfbD [WP_075729015_1] | -
Undecaprenyl-diphosphatase | H2O + Undecaprenyl diphosphate => H+ + Phosphate + Undecaprenyl phosphate | cytosol | - | CFLV_RS06395 [WP_084559260_1] | -
GDP-mannose phyrophosphatase | GDP-D-mannose + H2O => GMP + 2 H+ + D-Mannose 1-phosphate | cytosol | 3.6.1.21 | - | -
Mannose-1-phosphate guanylyltransferase (GDP) | GDP + H+ + D-Mannose 1-phosphate => GDP-D-mannose + Phosphate | cytosol | 2.7.7.22 | manB [WP_075729318_1] | -

Subsystem: Cell Envelope Biosynthesis